Organism: Mus musculus (translated from human by orthology)
Evidence: text mining, prediction, high-throughput screens or automatic expansion of pathway diagrams; not curated as such by hand

Text-mined or predicted regulation:
Transcription factors without a cited paper, each regulates transcription of [this gene product]: Cebpa, Ctcf, E2f1, E2f4, Ets1, Fos, Foxa1, Gata3, Hnf4a, Spi1, Stat1, Tfap2c, Tp53 [PAZAR, DoRothEA confidence D]; Egr1 [HOCOMOCO, PAZAR, DoRothEA confidence C]

Target: A0A0R4J206
Identifier: A0A0R4J206